DNA damage response > base excision repair (BER) > DNA phosphatase (ZDP)
Phyllostachys edulis, MapMan bin assignment (PLAZA 5.0)

Identifier: 14.5.6
Parent bin: DNA damage response > base excision repair (BER)

Genes assigned to this bin (7):
PH02Gene08736, PH02Gene34605, PH02Gene38135, PH02Gene47051, PH02Gene32006, PH02Gene27938, PH02Gene38134
